Protein translocation > nucleus > nucleocytoplasmic transport > karyopherin beta transport receptors > IPO8 import karyopherin
Arabidopsis thaliana, MapMan bin assignment (Mercator4 X4, Ensembl Plants 39)

Identifier: 23.5.1.2.7
Parent bin: Protein translocation > nucleus > nucleocytoplasmic transport > karyopherin beta transport receptors

Genes assigned to this bin (1):
- AT3G59020 (ARM repeat superfamily protein)
